A KEGG organism pathway
Organism: Oryctolagus cuniculus (rabbit) (Eukaryotes > Animals > Mammals > Lagomorpha)
Projected from a reference pathway through KEGG orthologs, so not all of it need apply to this organism.

[Interactions and regulation (reference wiring, genes placed by orthology)]
- CCL5 group (CCL5, CCL3, CCL14, CCL16, CCL7, 103351522 [CCL15_23], 103351523 [CCL15_23]) activates CCR1.
- CCL7 group (CCL5, CCL7, CCL11, CCL24, CCL27, CCL28, 103351522 [CCL15_23], 103351523 [CCL15_23], 100354652 [CCL24], 108176349 [CCL27], 100303767 [CCL28]) activates CCR3.
- CCL20 activates CCR6.
- CCL1 activates CCR8.
- GRO-A group (GRO-A, GRO-B, CXCL6, CXCL8) activates CXCR1.
- CXCL12 activates CXCR4/ACKR3.
- IL10 activates the complex of IL10RB + IL10RA.
- TNF activates TNFRSF1A and TNFRSF1B.
- LTA activates TNFRSF1A, LTBR and TNFRSF1B.
- CCL17/CCL22/CCL5 activates CCR4.
- GRO-B group (GRO-A, GRO-B, CXCL6, CXCL8, PPBP) activates CXCR2.
- IL6 activates IL6R.
- CCL2 group (CCL7, CCL2, CCL27, 108176349 [CCL27]) activates CCR2.
- CCL25 activates CCR9/ACKR4.
- IL2 activates the complex of IL2RG + IL2RB + IL2RA/100338113 [IL2RA] and the complex of IL2RG + IL2RB.
- CCL3/CCL4/CCL5 activates CCR5.
- CCL27 group (CCL27, CCL28, 108176349 [CCL27], 100303767 [CCL28]) activates CCR10.
- CXCL9 group (CXCL9, CXCL10, CXCL11, CXCL13, 100008921 [PF4]) activates CXCR3.
- CXCL13 activates CXCR5.
- 100349255 [XCL] activates XCR1.
- IL18/IL37 activates the complex of IL18RAP + IL18R1.
- CCL19/CCL21 activates ACKR4/CCR7.
- CX3CL1 activates CX3CR1.
- IL19/IL20 activates the complex of IL20RB + IL20RA.
- IL34 activates CSF1R.
- CSF1 activates CSF1R.
- IL20 activates the complex of IL20RB + IL22RA1.

[Genes]
- IL10 (100008701): interleukin 10 [K05443]
- CXCL6 (100008716): alveolar macrophage chemotactic factor-like [K05506]
- IL6 (100008733): interleukin 6 [K05405]
- CX3CR1 (100008874): CX3C chemokine receptor 1 [K04192]
- 100008921: platelet microbicidal protein 1 [K05407]
- CCL4 (100008984): chemokine (C-C motif) ligand 4 [K12964]
- TNF (100009088): tumor necrosis factor [K03156]
- CXCL8 (100009129): C-X-C motif chemokine ligand 8 [K10030]
- CCL2 (100009130): chemokine (C-C motif) ligand 2 [K14624]
- GRO-A (100009245): GRO [K05505]
- CCR5 (100101579): C-C motif chemokine receptor 5 [K04180]
- CCR9 (100144329): C-C motif chemokine receptor 9 [K04184]
- CCR10 (100144330): C-C chemokine receptor type 10 [K04185]
- CXCL13 (100144333): C-X-C motif chemokine ligand 13 [K10032]
- CXCR5 (100144335): C-X-C chemokine receptor type 5 [K04190]
- CCL21 (100144337): C-C motif chemokine ligand 21 [K16062]
- IL18 (100144338): interleukin 18 [K05482]
- CCR3 (100189557): C-C chemokine receptor type 3 [K04178]
- IL2 (100302458): interleukin 2 [K05429]
- 100303767: C-C motif chemokine 28 [K05513]
- IL18R1 (100303768): interleukin 18 receptor 1 [K05173]
- GRO-B (100328583): GRO beta protein [K05505]
- CXCR1 (100328622): C-X-C motif chemokine receptor 1 [K04175]
- CXCR2 (100328627): C-X-C motif chemokine receptor 2 [K05050]
- LTA (100328931): lymphotoxin alpha [K05468]
- CCR1 (100328940): C-C chemokine receptor type 1 [K04176]
- CCL25 (100337936): C-C motif chemokine ligand 25 [K13072]
- 100338113: interleukin-2 receptor subunit alpha [K05068]
- IL10RB (100338351): interleukin 10 receptor subunit beta [K05135]
- CCR7 (100338432): C-C motif chemokine receptor 7 [K04182]
- CSF1 (100338577): colony stimulating factor 1 [K05453]
- CCR6 (100339537): C-C chemokine receptor type 6 [K04181]
- CXCL11 (100340593): C-X-C motif chemokine ligand 11 [K12672]
- CSF1R (100340992): colony stimulating factor 1 receptor [K05090; EC 2.7.10.1]
- IL20RA (100341271): interleukin 20 receptor subunit alpha [K05136]
- IL18RAP (100343288): interleukin-18 receptor accessory protein precursor [K05174]
- CCL7 (100343840): chemokine (C-C motif) ligand 7 [K05509]
- IL22RA1 (100344077): interleukin 22 receptor subunit alpha 1 [K05138]
- CCR8 (100345500): C-C motif chemokine receptor 8 [K04183]
- TNFRSF1A (100346106): TNF receptor superfamily member 1A [K03158]
- CX3CL1 (100346186): C-X3-C motif chemokine ligand 1 [K05508]
- CXCR4 (100346189): C-X-C motif chemokine receptor 4 [K04189]
- LTBR (100346624): lymphotoxin beta receptor [K03159]
- CCR4 (100347328): C-C motif chemokine receptor 4 [K04179]
- IL6R (100347752): interleukin 6 receptor [K05055]
- IL34 (100347811): interleukin 34 [K22633]
- CCL5 (100348266): C-C motif chemokine ligand 5 [K12499]
- CCL19 (100348362): C-C motif chemokine ligand 19 [K05512]
- CCL14 (100348517): C-C motif chemokine ligand 14 [K21092]
- CCL3 (100348776): C-C motif chemokine 3-like 1 [K05408]
- CCL27 (100348869): C-C motif chemokine ligand 27 [K16598]
- 100349255: lymphotactin [K05507]
- IL6ST (100349330): interleukin 6 signal transducer [K05060]
- IL20RB (100349338): interleukin 20 receptor subunit beta [K05137]
- CXCR3 (100349863): C-X-C chemokine receptor type 3 [K04188]
- TNFRSF1B (100349872): TNF receptor superfamily member 1B [K05141]
- XCR1 (100352332): chemokine XC receptor 1 [K04193]
- ACKR4 (100352521): atypical chemokine receptor 4 [K04186]
- CXCL10 (100353112): C-X-C motif chemokine ligand 10 [K12671]
- IL20 (100353705): interleukin 20 [K22667]
- IL19 (100353950): interleukin 19 [K05444]
- 100354652: C-C motif chemokine 24 [K21097]
- ACKR3 (100354655): atypical chemokine receptor 3 [K04304]
- IL10RA (100354902): interleukin 10 receptor subunit alpha [K05134]
- CCL24 (100355784): C-C motif chemokine ligand 24 [K21097]
- TNFSF10 (100355808): tumor necrosis factor superfamily member 10 [K04721]
- CCR2 (100358097): C-C chemokine receptor type 2 [K04177]
- IL2RA (100358489): interleukin-2 receptor subunit alpha [K05068]
- CXCL12 (103345545): C-X-C motif chemokine ligand 12 [K10031]
- IL2RB (103346218): interleukin-2 receptor subunit beta [K05069]
- IL37 (103347619): interleukin 37 [K05485]
- CCL22 (103348469): C-C motif chemokine ligand 22 [K21095]
- CCL17 (103348470): C-C motif chemokine ligand 17 [K21083]
- CCL20 (103348897): C-C motif chemokine ligand 20 [K14625]
- CCL28 (103349663): C-C motif chemokine ligand 28 [K05513]
- CXCL9 (103350772): C-X-C motif chemokine ligand 9 [K05416]
- PPBP (103350825): pro-platelet basic protein [K10029]
- CCL1 (103351518): C-C motif chemokine ligand 1 [K05514]
- 103351522: C-C motif chemokine 23 [K05511]
- 103351523: C-C motif chemokine 15 [K05511]
- CCL16 (103351619): C-C motif chemokine 16 [K21093]
- IL2RG (103351862): interleukin 2 receptor subunit gamma [K05070]
- CCL11 (107546750): chemokine (C-C motif) ligand 11 [K16597]
- 108176349: uncharacterized LOC108176349 [K16598]
- CXCL14 (127490643): C-X-C motif chemokine 14 [K10033]

This pathway is Viral protein interaction with cytokine and cytokine receptor - Oryctolagus cuniculus (rabbit).
KEGG pathway ocu04061
Class: Environmental Information Processing > Signaling molecules and interaction

Viruses have evolved diverse mechanisms to evade detection and destruction by the immune system, including copying and repurposing host cytokine and cytokine receptor genes. Viral cytokines and cytokine receptors, together with a group of structurally unique, soluble, cytokine-binding or cytokine receptor-binding proteins, represent the three major molecular strategies for subversion and modulation of the host cytokine networks mainly in large DNA viruses. Viral cytokines and cytokine receptor homologs, including other binding proteins, may activate or inhibit cytokine signaling and possibly affect different aspects of immunity.

[References]
- Alcami A. Viral mimicry of cytokines, chemokines and their receptors. Nat Rev Immunol 3:36-50 (2003) doi:10.1038/nri980
- Pontejo SM and Murphy PM. Chemokines encoded by herpesviruses. J Leukoc Biol 102:1199-1217 (2017) doi:10.1189/jlb.4RU0417-145RR
- de Munnik SM et al. Modulation of cellular signaling by herpesvirus-encoded G protein-coupled receptors. Front Pharmacol 6:40 (2015) doi:10.3389/fphar.2015.00040
- Vischer HF et al. Herpesvirus-encoded GPCRs: neglected players in inflammatory and proliferative diseases? Nat Rev Drug Discov 13:123-39 (2014) doi:10.1038/nrd4189
- Smith CA et al. Poxvirus genomes encode a secreted, soluble protein that preferentially inhibits beta chemokine activity yet lacks sequence homology to known chemokine receptors. Virology 236:316-27 (1997) PMID:9325239
- Isegawa Y et al. Human herpesvirus 6 open reading frame U12 encodes a functional beta-chemokine receptor. J Virol 72:6104-12 (1998) PMID:9621074
- Damon I et al. Broad spectrum chemokine antagonistic activity of a human poxvirus chemokine homolog. Proc Natl Acad Sci U S A 95:6403-7 (1998) PMID:9600978
- Dewin DR et al. Identification and characterization of U83A viral chemokine, a broad and potent beta-chemokine agonist for human CCRs with unique selectivity and inhibition by spliced isoform. J Immunol 176:544-56 (2006) doi:10.4049/jimmunol.176.1.544
- Fitzsimons CP et al. Chemokine-directed trafficking of receptor stimulus to different g proteins: selective inducible and constitutive signaling by human herpesvirus 6-encoded chemokine receptor U51. Mol Pharmacol 69:888-98 (2006) doi:10.1124/mol.105.015222
- Wang D et al. Human cytomegalovirus encodes a highly specific RANTES decoy receptor. Proc Natl Acad Sci U S A 101:16642-7 (2004) doi:10.1073/pnas.0407233101
- Viejo-Borbolla A et al. Enhancement of chemokine function as an immunomodulatory strategy employed by human herpesviruses. PLoS Pathog 8:e1002497 (2012) doi:10.1371/journal.ppat.1002497
- Alejo A et al. A chemokine-binding domain in the tumor necrosis factor receptor from variola (smallpox) virus. Proc Natl Acad Sci U S A 103:5995-6000 (2006) doi:10.1073/pnas.0510462103
- Tadagaki K et al. Human herpesvirus 7 open reading frames U12 and U51 encode functional beta-chemokine receptors. J Virol 79:7068-76 (2005) doi:10.1128/JVI.79.11.7068-7076.2005
- Lee C et al. Macrophage activation through CCR5- and CXCR4-mediated gp120-elicited signaling pathways. J Leukoc Biol 74:676-82 (2003) doi:10.1189/jlb.0503206
- Najarro P et al. Yaba-like disease virus protein 7L is a cell-surface receptor for chemokine CCL1. J Gen Virol 84:3325-36 (2003) doi:10.1099/vir.0.19591-0
- Najarro P et al. Yaba-like disease virus chemokine receptor 7L, a CCR8 orthologue. J Gen Virol 87:809-16 (2006) doi:10.1099/vir.0.81427-0
- Catusse J et al. Immunomodulation by herpesvirus U51A chemokine receptor via CCL5 and FOG-2 down-regulation plus XCR1 and CCR7 mimicry in human leukocytes. Eur J Immunol 38:763-77 (2008) doi:10.1002/eji.200737618
- Liu Y et al. The EBV IL-10 homologue is a selective agonist with impaired binding to the IL-10 receptor. J Immunol 158:604-13 (1997) PMID:8992974
- Yoon SI et al. Same structure, different function crystal structure of the Epstein-Barr virus IL-10 bound to the soluble IL-10R1 chain. Structure 13:551-64 (2005) doi:10.1016/j.str.2005.01.016
- Kotenko SV et al. Human cytomegalovirus harbors its own unique IL-10 homolog (cmvIL-10). Proc Natl Acad Sci U S A 97:1695-700 (2000) doi:10.1073/pnas.97.4.1695
- Chang WL et al. Human cytomegalovirus-encoded interleukin-10 homolog inhibits maturation of dendritic cells and alters their functionality. J Virol 78:8720-31 (2004) doi:10.1128/JVI.78.16.8720-8731.2004
- Li H et al. Detection of direct binding of human herpesvirus 8-encoded interleukin-6 (vIL-6) to both gp130 and IL-6 receptor (IL-6R) and identification of amino acid residues of vIL-6 important for IL-6R-dependent and -independent signaling. J Virol 75:3325-34 (2001) doi:10.1128/JVI.75.7.3325-3334.2001
- Nicot C et al. HTLV-1 p12(I) protein enhances STAT5 activation and decreases the interleukin-2 requirement for proliferation of primary human peripheral blood mononuclear cells. Blood 98:823-9 (2001) doi:10.1182/blood.v98.3.823
- Xiang Y and Moss B. IL-18 binding and inhibition of interferon gamma induction by human poxvirus-encoded proteins. Proc Natl Acad Sci U S A 96:11537-42 (1999) doi:10.1073/pnas.96.20.11537
- Bartlett NW et al. A new member of the interleukin 10-related cytokine family encoded by a poxvirus. J Gen Virol 85:1401-12 (2004) doi:10.1099/vir.0.79980-0
- Strockbine LD et al. The Epstein-Barr virus BARF1 gene encodes a novel, soluble colony-stimulating factor-1 receptor. J Virol 72:4015-21 (1998) PMID:9557689
- Snow AL and Martinez OM. Epstein-Barr virus: evasive maneuvers in the development of PTLD. Am J Transplant 7:271-7 (2007) doi:10.1111/j.1600-6143.2006.01650.x
- Shim AH et al. Multipronged attenuation of macrophage-colony stimulating factor signaling by Epstein-Barr virus BARF1. Proc Natl Acad Sci U S A 109:12962-7 (2012) doi:10.1073/pnas.1205309109
- Filippova M et al. The human papillomavirus 16 E6 protein binds to tumor necrosis factor (TNF) R1 and protects cells from TNF-induced apoptosis. J Biol Chem 277:21730-9 (2002) doi:10.1074/jbc.M200113200
- Brunetti CR et al. A secreted high-affinity inhibitor of human TNF from Tanapox virus. Proc Natl Acad Sci U S A 100:4831-6 (2003) doi:10.1073/pnas.0737244100
- Sciortino MT et al. Involvement of gD/HVEM interaction in NF-kB-dependent inhibition of apoptosis by HSV-1 gD. Biochem Pharmacol 76:1522-32 (2008) doi:10.1016/j.bcp.2008.07.030
- Smith W et al. Human cytomegalovirus glycoprotein UL141 targets the TRAIL death receptors to thwart host innate antiviral defenses. Cell Host Microbe 13:324-35 (2013) doi:10.1016/j.chom.2013.02.003
